prostacyclin biosynthetic pathway
Mus musculus, Rat Genome Database Pathway Ontology annotations

Those metabolic reactions involved in the biosynthesis of prostacyclin, also known as prostaglandin I2. Prostacyclin and thromboxane play essential roles in cardiovascular system homeostasis.

Identifier: PW:0001534
Parent terms: is a prostacyclin metabolic pathway; is a prostanoid biosynthetic pathway
Evidence codes: ISO sequence orthology

Genes annotated directly (1):
- Ptgis (prostaglandin I2 (prostacyclin) synthase): ISO PMID:10073980; ISO PMID:10536678; ISO PMID:22679221
